Organism: Amborella trichopoda
Source: MapMan bin assignment (PLAZA 5.0)

Genes assigned to this bin (1):
- ATR0124G021

MapMan bin: Cell cycle organisation > cytokinesis > phragmoplast disassembly > Katanin ATP-dependent microtubule severing complex > regulatory component
Identifier: 13.4.4.2.2
Parent bin: Cell cycle organisation > cytokinesis > phragmoplast disassembly > Katanin ATP-dependent microtubule severing complex
